Organism: Pulveribacter suum. Proteins placed by automatic annotation (unreviewed entries).

Sub-pathway: L-glutamate from L-proline
Step 2 of 2: L-glutamate gamma-semialdehyde dehydrogenase (EC 1.2.1.88); proline dehydrogenase (EC 1.5.5.2). Genes: putA (C7H73_11095, A0A2P1NM71)
  L-glutamate 5-semialdehyde + NAD(+) + H2O = L-glutamate + NADH + 2 H(+) [RHEA:30235]
  L-proline + a quinone = (S)-1-pyrroline-5-carboxylate + a quinol + H(+) [RHEA:23784]

Pathway: L-proline degradation into L-glutamate (amino-acid degradation) in Pulveribacter suum.
